Pentose phosphate pathway in Lactobacillus paralimentarius DSM 13961 JCM 10707
Subsystem of EMBL GEMs Lactobacillus paralimentarius DSM 13961 JCM 10707, a genome-scale metabolic model of Lactobacillus paralimentarius DSM 13961 JCM 10707. It holds 9 reactions and 10 genes.
The model file names no subsystems; reactions are grouped by the subsystem or pathway that their identifiers have in BiGG, VMH, KEGG or MetaCyc, so a group may be only a fragment of its pathway.

1. 2-dehydro-3-deoxy-phosphogluconate aldolase (EDA), EC 4.1.2.55
   2-Dehydro-3-deoxy-D-gluconate 6-phosphate -> Glyceraldehyde 3-phosphate + Pyruvate  (cytosol)
   Genes: WP_054643971.1

2. Transketolase (TKT1), EC 2.2.1.1
   Alpha-D-Ribose 5-phosphate + D-Xylulose 5-phosphate <-> Glyceraldehyde 3-phosphate + Sedoheptulose 7-phosphate  (cytosol)
   Genes: WP_054642362.1 and WP_054642363.1

3. Transketolase (TKT2), EC 2.2.1.1
   D-Erythrose 4-phosphate + D-Xylulose 5-phosphate <-> D-Fructose 6-phosphate + Glyceraldehyde 3-phosphate  (cytosol)
   Genes: WP_054642362.1 and WP_054642363.1

4. Glucose 6-phosphate dehydrogenase (G6PDH2r), EC 1.1.1.49
   D-Glucose 6-phosphate + Nicotinamide adenine dinucleotide phosphate <-> 6-phospho-D-glucono-1,5-lactone + H+ + Nicotinamide adenine dinucleotide phosphate - reduced  (cytosol)
   Genes: WP_054642552.1

5. 6-phosphogluconolactonase (PGL), EC 3.1.1.31
   6-phospho-D-glucono-1,5-lactone + H2O -> 6-Phospho-D-gluconate + H+  (cytosol)
   Genes: WP_054643075.1

6. Phosphogluconate dehydrogenase (GND), EC 1.1.1.44
   6-Phospho-D-gluconate + Nicotinamide adenine dinucleotide phosphate -> CO2 + Nicotinamide adenine dinucleotide phosphate - reduced + D-Ribulose 5-phosphate  (cytosol)
   Genes: gndA or WP_054642848.1

7. Ribulose 5-phosphate 3-epimerase (RPE), EC 5.1.3.1
   D-Ribulose 5-phosphate <-> D-Xylulose 5-phosphate  (cytosol)
   Genes: WP_054641961.1

8. Ribose-5-phosphate isomerase (RPI), EC 5.3.1.6
   Alpha-D-Ribose 5-phosphate <-> D-Ribulose 5-phosphate  (cytosol)
   Genes: WP_054642507.1

9. Glucose 6 phosphate isomerase (G6PI), EC 5.3.1.9
   D-Glucose 6-phosphate <-> Beta D glucose 6 phosphate  (cytosol)
   Genes: ACI6PB_RS08945

Genes: WP_054643971.1, WP_054642552.1, ACI6PB_RS08945, gndA, WP_054642848.1, WP_054643075.1, WP_054641961.1, WP_054642507.1, WP_054642362.1, WP_054642363.1